Myo-inositol degradation into D-glucuronate in Metarhizium guizhouense ARSEF 977

Class: Polyol metabolism. Proteins placed by automatic annotation (unreviewed entries).

Sub-pathway: D-glucuronate from myo-inositol
Step 1 of 1: inositol oxygenase (EC 1.13.99.1). Genes: MGU_06545 (A0A0B4GUR7)
  myo-inositol + O2 = D-glucuronate + H2O + H(+) [RHEA:23696]
